One subsystem of EMBL GEMs Oblitimonas alkaliphila B4199, a genome-scale metabolic model of Oblitimonas alkaliphila B4199: 3 reactions and 2 genes.
The model file names no subsystems; reactions are grouped by the subsystem or pathway that their identifiers have in BiGG, VMH, KEGG or MetaCyc, so a group may be only a fragment of its pathway.

reaction | equation | compartment | EC | gene rule | PMID
Fatty acid  CoA ligase  hexadecanoate | ATP + CoA + Hexadecanoate (n-C16:0) → AMP + Palmitoyl-CoA (n-C16:0CoA) + Diphosphate | cytosol | 6.2.1.3 | AKN87_RS04635 [WP_053102633_1] or AKN87_RS10560 [WP_053103392_1] | -
Fatty acid  CoA ligase  hexadecenoate | ATP + CoA + Hexadecenoate (n-C16:1) → AMP + Hexadecenoyl-CoA (n-C16:1CoA) + Diphosphate | cytosol | - | AKN87_RS04635 [WP_053102633_1] or AKN87_RS10560 [WP_053103392_1] | -
Fatty acid  CoA ligase  octadecenoate | ATP + CoA + Octadecenoate (n-C18:1) → AMP + Octadecenoyl-CoA (n-C18:1CoA) + Diphosphate | cytosol | - | AKN87_RS04635 [WP_053102633_1] or AKN87_RS10560 [WP_053103392_1] | -

Genes: AKN87_RS04635, AKN87_RS10560

Subsystem: Fatty acid activation